Pathway: Starch and sucrose metabolism - Ornithodoros turicata (relapsing fever tick)
KEGG pathway oti00500
Organism: Ornithodoros turicata (relapsing fever tick) (Eukaryotes > Animals > other Arthropods > Chelicerates)
Projected from a reference pathway through KEGG orthologs, so not all of it need apply to this organism.
Only part of this genome's gene assignments is listed here.
Class: Metabolism > Carbohydrate metabolism

Reactions
* UDP-glucose => Amylose. UDP-glucose + Amylose <=> UDP + Amylose (R00292, EC 2.4.1.11). Catalysed by glycogen synthase: GlyS (135394070).
* Starch => D-Glucose 1-phosphate. Starch + Orthophosphate <=> Amylose + D-Glucose 1-phosphate (R02111, EC 2.4.1.1). Catalysed by glycogen phosphorylase: 135397014.
* D-Glucose 6-phosphate <=> D-Fructose 6-phosphate (R00771, EC 5.3.1.9). Catalysed by glucose-6-phosphate isomerase: Pgi (135377967).
